Organism: Candidatus Giovannonibacteria bacterium, genome GCA_016432405.1 (Other_Bacteria); 20 of 21 orthologous groups of one pathway present.

- RpsA, Ribosomal protein S1 (COG0539): HYW15_01245 (QQG42969.1, 383 aa)
- RpsB, Ribosomal protein S2 (COG0052): HYW15_02815 (QQG42415.1, 240 aa)
- RpsC, Ribosomal protein S3 (COG0092): HYW15_00225 (QQG42643.1, 233 aa)
- RpsD, Ribosomal protein S4 or related protein (COG0522): HYW15_02185 (QQG42305.1, 200 aa)
- RpsE, Ribosomal protein S5 (COG0098): HYW15_00160 (QQG42631.1, 160 aa)
- RpsF, Ribosomal protein S6 (COG0360): HYW15_03240 (QQG42494.1, 152 aa)
- RpsG, Ribosomal protein S7 (COG0049): HYW15_00290 (QQG42656.1, 156 aa)
- RpsH, Ribosomal protein S8 (COG0096): HYW15_00175 (QQG42633.1, 130 aa)
- RpsI, Ribosomal protein S9 (COG0103): HYW15_02205 (QQG42308.1, 137 aa)
- RpsJ, Ribosomal protein S10 (COG0051): HYW15_00265 (QQG42651.1, 118 aa)
- RpsK, Ribosomal protein S11 (COG0100): HYW15_02180 (QQG42304.1, 144 aa)
- RpsL, Ribosomal protein S12 (COG0048): HYW15_00295 (QQG42657.1, 137 aa)
- RpsM, Ribosomal protein S13 (COG0099): HYW15_02175 (QQG42303.1, 128 aa)
- RpsN, Ribosomal protein S14 (COG0199): HYW15_00190 (QQG42636.1, 61 aa)
- RpsO, Ribosomal protein S15P/S13E (COG0184): HYW15_00665 (QQG42967.1, 89 aa)
- RpsP, Ribosomal protein S16 (COG0228): HYW15_02640 (QQG42386.1, 80 aa)
- RpsQ, Ribosomal protein S17 (COG0186): HYW15_00210 (QQG42640.1, 75 aa)
- RpsR, Ribosomal protein S18 (COG0238): HYW15_03250 (QQG42496.1, 70 aa)
- RpsS, Ribosomal protein S19 (COG0185): HYW15_00235 (QQG42645.1, 123 aa)
- RpsT, Ribosomal protein S20 (COG0268): HYW15_00390 (QQG42674.1, 77 aa)
Not found in this genome: RpsU (COG0828)

Pathway or system: Ribosome 30S subunit.
